Glycerophospholipid metabolism in Acinetobacter stercoris

Class: Membrane lipid metabolism. Proteins placed by automatic annotation (unreviewed entries).

Member: glycerol-3-phosphate dehydrogenase [NAD(P)(+)] (EC 1.1.1.94); glycerol-3-phosphate dehydrogenase (NAD(+)) (EC 1.1.1.8). Genes: gpsA (KPC_0717, A0A2U3MW53)
  sn-glycerol 3-phosphate + NAD(+) = dihydroxyacetone phosphate + NADH + H(+) [RHEA:11092]
  sn-glycerol 3-phosphate + NADP(+) = dihydroxyacetone phosphate + NADPH + H(+) [RHEA:11096]
